Organism: Clostridium sartagoforme AAU1. Proteins placed by automatic annotation (unreviewed entries).

Sub-pathway: 4-methyl-5-(2-phosphoethyl)-thiazole from 5-(2-hydroxyethyl)-4-methylthiazole
Step 1 of 1: hydroxyethylthiazole kinase (EC 2.7.1.50). Genes: A500_18952 (R9BSB2)
  5-(2-hydroxyethyl)-4-methylthiazole + ATP = 4-methyl-5-(2-phosphooxyethyl)-thiazole + ADP + H(+) [RHEA:24212]

Not placed at a step:
Member: tRNA uracil 4-sulfurtransferase (EC 2.8.1.4). Genes: thiI (A500_05621, R9CD32)
  [ThiI sulfur-carrier protein]-S-sulfanyl-L-cysteine + a uridine in tRNA + 2 reduced [2Fe-2S]-[ferredoxin] + ATP + H(+) = [ThiI sulfur-carrier protein]-L-cysteine + a 4-thiouridine in tRNA + 2 oxidized [2Fe-2S]-[ferredoxin] + AMP + diphosphate [RHEA:24176]
  [ThiS sulfur-carrier protein]-C-terminal Gly-Gly-AMP + S-sulfanyl-L-cysteinyl-[cysteine desulfurase] + AH2 = [ThiS sulfur-carrier protein]-C-terminal-Gly-aminoethanethioate + L-cysteinyl-[cysteine desulfurase] + A + AMP + 2 H(+) [RHEA:43340]

Pathway: thiamine diphosphate biosynthesis (cofactor biosynthesis) in Clostridium sartagoforme AAU1.
